One subsystem of EMBL GEMs Paenibacillus odorifer DSM 15391, a genome-scale metabolic model of Paenibacillus odorifer DSM 15391: 3 reactions and 4 genes.
The model file names no subsystems; reactions are grouped by the subsystem or pathway that their identifiers have in BiGG, VMH, KEGG or MetaCyc, so a group may be only a fragment of its pathway.

- ATP + L-Glutamate + Ammonium → ADP + L-Glutamine + H+ + Phosphate in the cytosol. Glutamine synthetase (EC 6.3.1.2), encoded by glnA [WP_036684454_1] or glnA [WP_036687730_1].
- 2-Oxoglutarate + L-Glutamine + H+ + NADPH → 2 L-Glutamate + NADP+ in the cytosol. Glutamate synthase (NADPH) (EC 1.4.1.13), encoded by PODO_RS16375 [WP_036687677_1] and gltB [WP_038568924_1].
- L-Glutamate + H2O + NADP+ ⇌ 2-Oxoglutarate + H+ + NADPH + Ammonium in the cytosol. Glutamate dehydrogenase (NADP) (EC 1.4.1.4), encoded by gdhA [WP_036682144_1].

Subsystem: Glutamate metabolism